Pathway: Kaposi sarcoma-associated herpesvirus infection - Mus musculus (house mouse)
KEGG pathway mmu05167
Organism: Mus musculus (house mouse) (Eukaryotes > Animals > Mammals > Rodents)
Class: Human Diseases > Infectious disease: viral

Kaposi sarcoma-associated herpesvirus (KSHV), also known as human herpesvirus 8 (HHV-8), is the most recently identified human tumor virus, and is associated with the pathogenesis of Kaposi's sarcoma (KS), primary effusion lymphoma (PEL), and Multicentric Castleman's disease (MCD). Like all other herpesviruses, KSHV displays two modes of life cycle, latency and lytic replication, which are characterized by the patterns of viral gene expression. Genes expressed in latency (LANA, v-cyclin, v-FLIP, Kaposins A, B and C and viral miRNAs) are mainly thought to facilitate the establishment of life long latency in its host and survival against the host innate, and adaptive immune surveillance mechanisms. Among the viral proteins shown to be expressed during lytic replication are potent signaling molecules such as vGPCR, vIL6, vIRFs, vCCLs, K1 and K15, which have been implicated experimentally in the angiogenic and inflammatory phenotype observed in KS lesions. Several of these latent viral and lytic proteins are known to transform host cells, linking KSHV with the development of severe human malignancies.

Interactions and regulation:
* Tlr3 activates Ticam1.
* Ticam1 activates Traf3.
* Traf3 activates the complex of Tbk1 + Ikbke.
* The complex of Tbk1 + Ikbke activates Irf7 and Irf3 by phosphorylation.
* Irf7 indirectly activates Irf7 and the complex of Irf7 + Irf3.
* Irf7 induces expression of Ifna1 group (Ifna1, Ifna11, Ifna2, Ifna4, Ifna5, Ifna6, Ifna7, Ifna9, Ifnab, Ifna13, Ifna16, Ifna15, Ifna12, Ifna14).
* The complex of Irf7 + Irf3 activates Crebbp/Ep300.
* Crebbp/Ep300 induces expression of Ifnb1.
* Irf3 indirectly activates Irf3.
* Irf3 activates Crebbp/Ep300.
* Ifna11 group (Ifna1, Ifna11, Ifna2, Ifna4, Ifna5, Ifna6, Ifna7, Ifna9, Ifnab, Ifnb1, Ifna13, Ifna16, Ifna15, Ifna12, Ifna14) activates Ifnar1/Ifnar2.
* Ifnar1/Ifnar2 activates Jak1 and Tyk2.
* Jak1 activates the complex of Stat2 + Stat1.
* The complex of Stat2 + Stat1 binds Irf9.
* Irf9 induces expression of Irf7 and Eif2ak2.
* Tyk2 activates the complex of Stat2 + Stat1.
* Fas activates Fadd.
* Fadd activates Casp8.
* Casp8 activates Bid.
* Bid activates Bax and Bak1.
* Bak1 indirectly activates Cycs/Cyct.
* Cycs/Cyct indirectly activates Bax.
* Cycs/Cyct activates Casp9.
* Casp9 activates Casp3.
* Mapk11 group (Mapk11, Mapk13, Mapk14, Mapk12) binds Map2k6 and Mapkapk2.
* Mapkapk2 inhibits Zfp36 by phosphorylation.
* Zfp36 indirectly activates Il6 and Csf2.
* Map2k6 binds Mapkapk2.
* Mapk11 group activates Mapkapk2 by phosphorylation.
* Tnfrsf1a activates Tradd.
* Tradd activates Traf2.
* Traf2 activates Chuk/Ikbkb/Ikbkg.
* Chuk/Ikbkb/Ikbkg phosphorylates Nfkbia.
* Nfkb1/Rela dissociates from Nfkbia.
* The complex of Atg14 + Pik3c3 + Becn1 activates Map1lc3a/Map1lc3b.
* Atg3 activates Map1lc3a/Map1lc3b.
* Trp53 induces expression of Cdkn1a.
* Cdkn1a inhibits Cdk4/Cdk6.
* Cdk4/Cdk6 phosphorylates Rb1.
* Rb1 dissociates from E2f1/E2f3/E2f2.
* Gng14 group (Gng14, Gnb1, Gnb2, Gnb3, Gnb4, Gnb5, Gngt1, Gng10, Gng12, Gng2, Gng3, Gng4, Gng5, Gng7, Gng8, Gngt2, Gng13, Gng11) activates Pik3r6/Pik3cg/Pik3r5 and Hras/Kras/Nras.
* Hras/Kras/Nras activates Raf1.
* Raf1 activates Map2k1/Map2k2 by phosphorylation.
* Map2k1/Map2k2 activates Mapk1/Mapk3 by phosphorylation.
* Mapk1/Mapk3 activates Hif1a and Fos/Jun by phosphorylation.
* Hif1a induces expression of Vegfa, Cxcl1/Cxcl2/Cxcl3 and Fgf2.
* Fos/Jun induces expression of Pdgfb, Vegfa, Angpt2, Cxcl1/Cxcl2/Cxcl3 and Fgf2.
* Pik3r6/Pik3cg/Pik3r5 indirectly activates Prex1.
* Prex1 activates Rac1.
* Rac1 indirectly activates Mapk10/Mapk8/Mapk9.
* Mapk10/Mapk8/Mapk9 activates Nfkb1/Rela.
* Nfkb1/Rela induces expression of Il6, Cxcl1/Cxcl2/Cxcl3 and Fgf2.
* Syk activates Hras/Kras/Nras, Pik3ca group (Pik3ca, Pik3cd, Pik3r1, Pik3r2, Pik3r3, Pik3cb) and Plcg2.
* Pik3ca group activates Phosphatidylinositol-3,4,5-trisphosphate.
* Phosphatidylinositol-3,4,5-trisphosphate activates Akt1/Akt2/Akt3.
* Akt1/Akt2/Akt3 indirectly activates Mtor.
* Akt1/Akt2/Akt3 activates Chuk/Ikbkb/Ikbkg by phosphorylation.
* Nfkbia dissociates from Nfkb1/Rela.
* Plcg2 activates D-myo-Inositol 1,4,5-trisphosphate and Diacylglycerol.
* D-myo-Inositol 1,4,5-trisphosphate activates Itpr1/Itpr2/Itpr3.
* Itpr1/Itpr2/Itpr3 activates Calcium cation.
* Calcium cation activates Calm1 group (Calm1, Calm2, Calm3, Calm5, Calml3, Calml4, Calm4).
* Calm1 group binds Ppp3ca group (Ppp3ca, Ppp3cb, Ppp3cc, Ppp3r1, Ppp3r2).
* Ppp3ca group activates Nfatc1 group (Nfatc1, Nfatc2, Nfatc3, Nfatc4) by dephosphorylation.
* Nfatc1 group induces expression of Rcan1, Cxcl1/Cxcl2/Cxcl3 and Fgf2.
* Plcg1 activates D-myo-Inositol 1,4,5-trisphosphate and Diacylglycerol.
* Map2k4/Map2k7 activates Mapk10/Mapk8/Mapk9.
* Mapk10/Mapk8/Mapk9 activates Fos/Jun by phosphorylation.
* Il6st activates Jak2.
* Jak2 activates Stat3.
* Gsk3b inhibits Ctnnb1 by phosphorylation.
* Ctnnb1 activates Lef1 group (Lef1, Tcf7, Tcf7l1, Tcf7l2).
* Lef1 group induces expression of Jun, Creb1, Ccnd1 and Myc.

Genes:
* Gng5c (100043318): G protein subunit gamma 5C [K04542]
* Gng14 (100503710): putative guanine nucleotide-binding protein G(I)/G(S)/G(O) subunit gamma-14 [K04347]
* Atg14 (100504663): beclin 1-associated autophagy-related key regulator [K17889]
* H2-T27 (100529082): predicted gene 11127 precursor [K06751]
* Gm5928 (102631952): ubiquitin-40S ribosomal protein S27a-like [K02977]
* Gm3785 (102633809): guanine nucleotide-binding protein G(I)/G(S)/G(O) subunit gamma-5 [K04542]
* Pik3r6 (104709): phosphoinositide 3-kinase regulatory subunit 6 isoform 1 [K21290]
* Ticam1 (106759): TIR domain-containing adapter molecule 1 [K05842]
* Raf1 (110157): RAF proto-oncogene serine/threonine-protein kinase isoform 1 [K04366; EC 2.7.11.1]
* H2-Q6 (110557): histocompatibility 2, Q region locus 6 isoform a precursor [K06751]
* H2-Q9 (110558): H-2 class I histocompatibility antigen, Q9 alpha chain isoform 1 precursor [K06751]
* H2-M10.3 (110696): histocompatibility 2, M region locus 10.3 precursor [K06751]
* Angpt2 (11601): angiopoietin-2 precursor [K05466]
* Akt1 (11651): RAC-alpha serine/threonine-protein kinase isoform 1 [K04456; EC 2.7.11.1]
* Akt2 (11652): RAC-beta serine/threonine-protein kinase [K04456; EC 2.7.11.1]
* Bak1 (12018): bcl-2 homologous antagonist/killer [K14021]
* Bax (12028): apoptosis regulator BAX isoform 1 [K02159]
* Bid (12122): BH3-interacting domain death agonist [K04726]
* C3 (12266): complement C3 preproprotein [K03990]
* Calm1 (12313): calmodulin-1 isoform 2 [K02183]
* Calm2 (12314): calmodulin-2 isoform 1 [K02183]
* Calm3 (12315): calmodulin-3 [K02183]
* Casp3 (12367): caspase-3 [K02187; EC 3.4.22.56]
* Casp8 (12370): caspase-8 isoform 1 [K04398; EC 3.4.22.61]
* Casp9 (12371): caspase-9 isoform 1 precursor [K04399; EC 3.4.22.62]
* Ctnnb1 (12387): catenin beta-1 [K02105]
* Ccnd1 (12443): G1/S-specific cyclin-D1 isoform 2 [K04503]
* Cd86 (12524): T-lymphocyte activation antigen CD86 precursor [K05413]
* Cdk4 (12567): cyclin-dependent kinase 4 isoform 1 [K02089; EC 2.7.11.22]
* Cdk6 (12571): cyclin-dependent kinase 6 [K02091; EC 2.7.11.22]
* Cdkn1a (12575): cyclin-dependent kinase inhibitor 1 [K06625]
* Chuk (12675): inhibitor of nuclear factor kappa-B kinase subunit alpha isoform 2 [K04467; EC 2.7.11.10]
* Ccr1 (12768): C-C chemokine receptor type 1 [K04176]
* Ccr1l1 (12770): C-C chemokine receptor 1-like protein 1 [K04176]
* Ccr3 (12771): probable C-C chemokine receptor type 3 [K04178]
* Ccr4 (12773): C-C chemokine receptor type 4 [K04179]
* Ccr5 (12774): C-C chemokine receptor type 5 [K04180]
* Ccr8 (12776): C-C chemokine receptor type 8 [K04183]
* Creb1 (12912): cyclic AMP-responsive element-binding protein 1 isoform A [K05870]
* Crebbp (12914): histone lysine acetyltransferase CREBBP [K04498; EC 2.3.1.48]
* Csf2 (12981): granulocyte-macrophage colony-stimulating factor precursor [K05427]
* Cycs (13063): cytochrome c, somatic [K08738]
* Cyct (13067): cytochrome c, testis-specific [K08738]
* E2f1 (13555): transcription factor E2F1 isoform a [K17454]
* E2f3 (13557): transcription factor E2F3 isoform E2f3a [K06620]
* Fadd (14082): FAS-associated death domain protein [K02373]
* Fas (14102): tumor necrosis factor receptor superfamily member 6 isoform 1 precursor [K04390]
* Fgf2 (14173): fibroblast growth factor 2 [K18497]
* Fos (14281): protein c-Fos [K04379]
* Tlr3 (142980): toll-like receptor 3 precursor [K05401]
* Gnb1 (14688): guanine nucleotide-binding protein G(I)/G(S)/G(T) subunit beta-1 [K04536]
* Gnb2 (14693): guanine nucleotide-binding protein G(I)/G(S)/G(T) subunit beta-2 [K04537]
* Gnb3 (14695): guanine nucleotide-binding protein G(I)/G(S)/G(T) subunit beta-3 [K07825]
* Gnb4 (14696): guanine nucleotide-binding protein subunit beta-4 isoform 1 [K04538]
* Gnb5 (14697): guanine nucleotide-binding protein subunit beta-5 isoform 1 [K04539]
* Gngt1 (14699): guanine nucleotide-binding protein G(T) subunit gamma-T1 [K04548]
* Gng10 (14700): guanine nucleotide-binding protein G(I)/G(S)/G(O) subunit gamma-10 [K04545]
* Gng12 (14701): guanine nucleotide-binding protein G(I)/G(S)/G(O) subunit gamma-12 [K04347]
* Gng2 (14702): guanine nucleotide-binding protein G(I)/G(S)/G(O) subunit gamma-2 [K07826]
* Gng3 (14704): guanine nucleotide-binding protein G(I)/G(S)/G(O) subunit gamma-3 [K04540]
* Gng4 (14706): guanine nucleotide-binding protein G(I)/G(S)/G(O) subunit gamma-4 precursor [K04541]
* Gng5 (14707): guanine nucleotide-binding protein G(I)/G(S)/G(O) subunit gamma-5 [K04542]
* Gng7 (14708): guanine nucleotide-binding protein G(I)/G(S)/G(O) subunit gamma-7 [K04543]
* Gng8 (14709): guanine nucleotide-binding protein G(I)/G(S)/G(O) subunit gamma-8 [K04544]
* Gngt2 (14710): guanine nucleotide-binding protein G(I)/G(S)/G(O) subunit gamma-T2 [K04549]
* Cxcl1 (14825): growth-regulated alpha protein precursor [K05505]
* H2-T13 (14963): histocompatibility 2, blastocyst [K06751]
* H2-D1 (14964): H-2 class I histocompatibility antigen, D-B alpha chain precursor [K06751]
* H2-K1 (14972): H-2 class I histocompatibility antigen, K-W28 alpha chain isoform 1 precursor [K06751]
* H2-M10.1 (14985): histocompatibility 2, M region locus 10.1 isoform 2 precursor [K06751]
* H2-M2 (14990): histocompatibility 2, M region locus 2 precursor [K06751]
* H2-M3 (14991): histocompatibility 2, M region locus 3 precursor [K06751]
* H2-M9 (14997): histocompatibility 2, M region locus 9 isoform 1 precursor [K06751]
* H2-Q1 (15006): histocompatibility 2, Q region locus 1 isoform 2 precursor [K06751]
* H2-Q10 (15007): H-2 class I histocompatibility antigen, Q10 alpha chain precursor [K06751]
* H2-Q2 (15013): histocompatibility 2, Q region locus 2 isoform 2 precursor [K06751]
* H2-Q4 (15015): histocompatibility 2, Q region locus 4 precursor [K06751]
* H2-Q7 (15018): H-2 class I histocompatibility antigen, Q7 alpha chain isoform 1 precursor [K06751]
* H2-T10 (15024): histocompatibility 2, T region locus 10 [K06751]
* H2-T22 (15039): histocompatibility 2, T region locus 22 isoform 2 precursor [K06751]
* H2-T23 (15040): H-2 class I histocompatibility antigen, D-37 alpha chain precursor [K06751]
* H2-T24 (15042): histocompatibility 2, T region locus 24 precursor [K06751]
* H2-T3 (15043): H-2 class I histocompatibility antigen, TLA(B) alpha chain precursor [K06751]
* Hck (15162): tyrosine-protein kinase HCK isoform p59Hck [K08893; EC 2.7.10.2]
* Hif1a (15251): hypoxia-inducible factor 1-alpha isoform 2 [K08268]
* Hras (15461): GTPase HRas isoform 1 [K02833]
* Icam1 (15894): intercellular adhesion molecule 1 precursor [K06490]
* Ifna1 (15962): interferon alpha-1 precursor [K05414]
* Ifna11 (15964): interferon alpha-11 precursor [K05414]
* Ifna2 (15965): interferon alpha-2 precursor [K05414]
* Ifna4 (15967): interferon alpha-4 precursor [K05414]
* Ifna5 (15968): interferon alpha-5 precursor [K05414]
* Ifna6 (15969): interferon alpha-6 precursor [K05414]
* Ifna7 (15970): interferon alpha-7 precursor [K05414]
* Ifna9 (15972): interferon alpha-9 precursor [K05414]
* Ifnab (15974): interferon alpha family, gene B precursor [K05414]
* Ifnar1 (15975): interferon alpha/beta receptor 1 precursor [K05130]
* Ifnar2 (15976): interferon alpha/beta receptor 2 isoform a precursor [K05131]
* Ifnb1 (15977): interferon beta precursor [K05415]
* Ifngr1 (15979): interferon gamma receptor 1 precursor [K05132]
* Ikbkb (16150): inhibitor of nuclear factor kappa-B kinase subunit beta isoform 1 [K07209; EC 2.7.11.10]
* Ikbkg (16151): NF-kappa-B essential modulator isoform 1 [K07210]
* Il6 (16193): interleukin-6 isoform 1 precursor [K05405]
* Il6st (16195): interleukin-6 receptor subunit beta precursor [K05060]
* Irf9 (16391): interferon regulatory factor 9 isoform 3 [K04693]
* Itpr1 (16438): inositol 1,4,5-trisphosphate receptor type 1 [K04958]
* Itpr2 (16439): inositol 1,4,5-trisphosphate receptor type 2 isoform 1 [K04959]
* Itpr3 (16440): inositol 1,4,5-trisphosphate receptor type 3 [K04960]
* Jak1 (16451): tyrosine-protein kinase JAK1 isoform 2 [K11217; EC 2.7.10.2]
* Jak2 (16452): tyrosine-protein kinase JAK2 [K04447; EC 2.7.10.2]
* Jun (16476): transcription factor Jun [K04448]
* Kras (16653): GTPase KRas isoform 2 [K07827]
* Lef1 (16842): lymphoid enhancer-binding factor 1 isoform a [K04492]
* Lyn (17096): tyrosine-protein kinase Lyn isoform A [K05854; EC 2.7.10.2]
* Mapkapk2 (17164): MAP kinase-activated protein kinase 2 [K04443; EC 2.7.11.1]
* Myc (17869): myc proto-oncogene protein isoform a [K04377]
* Nfatc1 (18018): nuclear factor of activated T-cells, cytoplasmic 1 isoform 3 [K04446]
* Nfatc2 (18019): nuclear factor of activated T-cells, cytoplasmic 2 isoform a [K17332]
* Nfatc3 (18021): nuclear factor of activated T-cells, cytoplasmic 3 isoform 2 [K17333]
* Nfkb1 (18033): nuclear factor NF-kappa-B p105 subunit isoform 1 [K02580]
* Nfkbia (18035): NF-kappa-B inhibitor alpha [K04734]
* Nras (18176): GTPase NRas [K07828]
* Pdgfb (18591): platelet-derived growth factor subunit B isoform 2 [K17386]
* Pik3ca (18706): phosphatidylinositol 4,5-bisphosphate 3-kinase catalytic subunit alpha isoform [K00922; EC 2.7.1.153]
* Pik3cd (18707): phosphatidylinositol 4,5-bisphosphate 3-kinase catalytic subunit delta isoform isoform a [K00922; EC 2.7.1.153]
* Pik3r1 (18708): phosphatidylinositol 3-kinase regulatory subunit alpha isoform 2 [K02649]
* Pik3r2 (18709): phosphatidylinositol 3-kinase regulatory subunit beta isoform 1 [K02649]
* Pik3r3 (18710): phosphatidylinositol 3-kinase regulatory subunit gamma isoform 1 [K02649]
* Plcg1 (18803): 1-phosphatidylinositol 4,5-bisphosphate phosphodiesterase gamma-1 [K01116; EC 3.1.4.11]
* Ppp3ca (19055): protein phosphatase 3 catalytic subunit alpha isoform 1 [K04348; EC 3.1.3.16]
* Ppp3cb (19056): serine/threonine-protein phosphatase 2B catalytic subunit beta isoform isoform 1 [K04348; EC 3.1.3.16]
* Ppp3cc (19057): serine/threonine-protein phosphatase 2B catalytic subunit gamma isoform isoform 2 [K04348; EC 3.1.3.16]
* Ppp3r1 (19058): calcineurin subunit B type 1 [K06268]
* Ppp3r2 (19059): calcineurin subunit B type 2 [K06268]
* Mapk11 (19094): mitogen-activated protein kinase 11 [K04441; EC 2.7.11.24]
* Eif2ak2 (19106): interferon-induced, double-stranded RNA-activated protein kinase [K16195; EC 2.7.11.1]
* Ptgs2 (19225): prostaglandin G/H synthase 2 precursor [K11987; EC 1.14.99.1]
* Rac1 (19353): ras-related C3 botulinum toxin substrate 1 isoform 2 [K04392]
* Rb1 (19645): retinoblastoma-associated protein [K06618]
* Rela (19697): transcription factor p65 isoform 1 [K04735]
* Cxcl2 (20310): C-X-C motif chemokine 2 precursor [K05505]
* Src (20779): proto-oncogene tyrosine-protein kinase Src isoform 2 [K05704; EC 2.7.10.2]
* Stat1 (20846): signal transducer and activator of transcription 1 isoform 1 [K11220]
* Stat2 (20847): signal transducer and activator of transcription 2 [K11221]
* Stat3 (20848): signal transducer and activator of transcription 3 isoform 1 [K04692]
* Syk (20963): tyrosine-protein kinase SYK [K05855; EC 2.7.10.2]
* Tcf7 (21414): transcription factor 7 isoform 1 [K02620]
* Tcf7l1 (21415): transcription factor 7-like 1 isoform 1 [K04490]
* Tcf7l2 (21416): transcription factor 7-like 2 isoform 1 [K04491]
* Tnfrsf1a (21937): tumor necrosis factor receptor superfamily member 1A precursor [K03158]
* Traf2 (22030): TNF receptor-associated factor 2 isoform b [K03173; EC 2.3.2.27]
* Traf3 (22031): TNF receptor-associated factor 3 isoform a [K03174]
* Trp53 (22059): cellular tumor antigen p53 isoform a [K04451]
* Uba52 (22186): ubiquitin-ribosomal protein eL40 fusion protein precursor [K02927]
* Ubb (22187): polyubiquitin-B precursor [K08770]
* Ubc (22190): polyubiquitin-C [K08770]
* Vegfa (22339): vascular endothelial growth factor A, long form isoform 1 [K05448]
* H2-M10.4 (224753): histocompatibility 2, M region locus 10.4 precursor [K06751]
* H2-M11 (224754): histocompatibility 2, M region locus 11 precursor [K06751]
* H2-M1 (224756): histocompatibility 2, M region locus 1 precursor [K06751]
* H2-M10.5 (224761): histocompatibility 2, M region locus 10.5 precursor [K06751]
* Pik3c3 (225326): phosphatidylinositol 3-kinase catalytic subunit type 3 [K00914; EC 2.7.1.137]
* Zfp36 (22695): mRNA decay activator protein ZFP36 [K15308]
* Ifna13 (230396): interferon alpha-13 precursor [K05414]
* Ifna16 (230398): interferon alpha 16 precursor [K05414]
* Plcg2 (234779): 1-phosphatidylinositol 4,5-bisphosphate phosphodiesterase gamma-2 [K05859; EC 3.1.4.11]
* Akt3 (23797): RAC-gamma serine/threonine-protein kinase [K04456; EC 2.7.11.1]
* Cd200r4 (239849): cell surface glycoprotein CD200 receptor 4 precursor [K21668]
* H2-M5 (240095): histocompatibility 2, M region locus 5 precursor [K06751]
* Ifna15 (242517): interferon alpha 15 precursor [K05414]
* Ifna12 (242519): interferon alpha-12 precursor [K05414]
* E2f2 (242705): transcription factor E2F2 isoform 1 [K09389]
* Map2k1 (26395): dual specificity mitogen-activated protein kinase kinase 1 isoform 1 [K04368; EC 2.7.12.2]
* Map2k2 (26396): dual specificity mitogen-activated protein kinase kinase 2 isoform 1 [K04369; EC 2.7.12.2]
* Map2k4 (26398): dual specificity mitogen-activated protein kinase kinase 4 isoform b [K04430; EC 2.7.12.2]
* Map2k6 (26399): dual specificity mitogen-activated protein kinase kinase 6 isoform 1 [K04433; EC 2.7.12.2]
* Map2k7 (26400): dual specificity mitogen-activated protein kinase kinase 7 isoform 4 [K04431; EC 2.7.12.2]
* Mapk1 (26413): mitogen-activated protein kinase 1 [K04371; EC 2.7.11.24]
* Mapk10 (26414): mitogen-activated protein kinase 10 isoform 1 [K04440; EC 2.7.11.24]
* Mapk13 (26415): mitogen-activated protein kinase 13 [K04441; EC 2.7.11.24]
* Mapk14 (26416): mitogen-activated protein kinase 14 isoform 1 [K04441; EC 2.7.11.24]
* Mapk3 (26417): mitogen-activated protein kinase 3 [K04371; EC 2.7.11.24]
* Mapk8 (26419): mitogen-activated protein kinase 8 isoform 1 [K04440; EC 2.7.11.24]
* Mapk9 (26420): mitogen-activated protein kinase 9 isoform beta2 [K04440; EC 2.7.11.24]
* Cd200r2 (271375): cell surface glycoprotein CD200 receptor 2 precursor [K21668]
* Prex1 (277360): phosphatidylinositol 3,4,5-trisphosphate-dependent Rac exchanger 1 protein [K12365]
* Mapk12 (29857): mitogen-activated protein kinase 12 isoform 1 [K04441; EC 2.7.11.24]
* Pik3cg (30955): phosphatidylinositol 4,5-bisphosphate 3-kinase catalytic subunit gamma isoform [K00922, K21289; EC 2.7.1.153, 2.7.1.153]
* Pik3r5 (320207): phosphoinositide 3-kinase regulatory subunit 5 [K02649, K21290]
* Ep300 (328572): histone acetyltransferase p300 [K04498; EC 2.3.1.48]
* Cxcl3 (330122): C-X-C motif chemokine 3 precursor [K05505]
* H2-M10.2 (333715): histocompatibility 2, M region locus 10.2 precursor [K06751]
* H2-M10.6 (399549): histocompatibility 2, M region locus 10.6 precursor [K06751]
* Ifna14 (404549): interferon alpha 14 precursor [K05414]
* Calm5 (494124): calmodulin 5 [K02183]
* Irf7 (54123): interferon regulatory factor 7 isoform 1 [K09447]
* Irf3 (54131): interferon regulatory factor 3 [K05411]
* Rcan1 (54720): calcipressin-1 isoform 1 [K17901]
* Tyk2 (54721): non-receptor tyrosine-protein kinase TYK2 isoform 2 [K11219; EC 2.7.10.2]
* Becn1 (56208): beclin-1 isoform 1 [K08334]
* Tbk1 (56480): serine/threonine-protein kinase TBK1 [K05410; EC 2.7.11.10]
* Ikbke (56489): inhibitor of nuclear factor kappa-B kinase subunit epsilon [K07211; EC 2.7.11.10]
* Gsk3b (56637): glycogen synthase kinase-3 beta isoform 1 [K03083; EC 2.7.11.26]
* Mtor (56717): serine/threonine-protein kinase mTOR [K07203; EC 2.7.11.1]
* Cd200r1 (57781): cell surface glycoprotein CD200 receptor 1 precursor [K21668]
* H2-T25 (630294): uncharacterized protein LOC630294 precursor [K06751]
* Gng13 (64337): guanine nucleotide-binding protein G(I)/G(S)/G(O) subunit gamma-13 [K04547]
* Gng11 (66066): guanine nucleotide-binding protein G(I)/G(S)/G(O) subunit gamma-11 [K04546]
* Map1lc3a (66734): microtubule-associated proteins 1A/1B light chain 3A [K10435]
* H2-T5 (667977): uncharacterized protein LOC667977 precursor [K06751]
* Map1lc3b (67443): microtubule-associated proteins 1A/1B light chain 3B isoform 1 [K10435]
* Atg3 (67841): ubiquitin-like-conjugating enzyme ATG3 isoform 1 [K08343]
* H2-Q8 (68395): H-2 class I histocompatibility antigen, Q8 alpha chain isoform a precursor [K06751]
* H2-T7 (69717): gene 10499 isoform 1 precursor [K06751]
* Calml3 (70405): calmodulin-like protein 3 [K02183]
* Tradd (71609): tumor necrosis factor receptor type 1-associated DEATH domain protein [K03171]
* Nfatc4 (73181): nuclear factor of activated T-cells, cytoplasmic 4 isoform 1 [K17334]
* Cd200r3 (74603): cell surface glycoprotein CD200 receptor 3 isoform 2 precursor [K21668]
* Pik3cb (74769): phosphatidylinositol 4,5-bisphosphate 3-kinase catalytic subunit beta isoform [K00922; EC 2.7.1.153]
* Calml4 (75600): calmodulin-like protein 4 isoform a [K02183]
* Rps27a (78294): ubiquitin-ribosomal protein eS31 fusion protein precursor [K02977]
* Calm4 (80796): calmodulin-4 [K02183]
* Clec2h (94071): C-type lectin domain family 2 member H [K10071]
